One subsystem of EMBL GEMs Roseovarius halotolerans CECT 8110, a genome-scale metabolic model of Roseovarius halotolerans CECT 8110: 4 reactions and 2 genes.
The model file names no subsystems; reactions are grouped by the subsystem or pathway that their identifiers have in BiGG, VMH, KEGG or MetaCyc, so a group may be only a fragment of its pathway.

reaction | equation | compartment | EC | gene rule | PMID
2 Methylprop 2 enoyl CoA  2 Methylbut 2 enoyl CoA | H2O + Trans-2-Methylbut-2-enoyl-CoA <-> (S)-3-Hydroxy-2-methylbutyryl-CoA | cytosol | 4.2.1.17 | WP_085818916.1 | -
3 hydroxyacyl CoA dehydrogenase  2 Methylacetoacetyl CoA | Nicotinamide adenine dinucleotide + (S)-3-Hydroxy-2-methylbutyryl-CoA <-> H+ + Nicotinamide adenine dinucleotide - reduced + 2-Methyl-3-acetoacetyl-CoA | cytosol | 1.1.1.35 | - | -
2-Methylacetyl-CoA thiolase | Coenzyme A + 2-Methyl-3-acetoacetyl-CoA -> Acetyl-CoA + Propanoyl-CoA | cytosol | 2.3.1.9 | WP_085817357.1 | -
2-oxoisovalerate dehydrogenase (acylating; 3-methyl-2-oxopentanoate) | (S)-3-Methyl-2-oxopentanoate + Coenzyme A + Nicotinamide adenine dinucleotide -> CO2 + Nicotinamide adenine dinucleotide - reduced + 2-Methylbutanoyl-CoA | cytosol | 1.2.1.25 | - | -

Genes: WP_085818916.1, WP_085817357.1

Subsystem: Valine, leucine and isoleucine degradation